Organism: Fusobacterium hominis. Proteins placed by automatic annotation (unreviewed entries).

Sub-pathway: ADP-L-glycero-beta-D-manno-heptose from D-glycero-beta-D-manno-heptose 7-phosphate
Step 4 of 4: ADP-glyceromanno-heptose 6-epimerase (EC 5.1.3.20). Genes: rfaD (H9Q81_00235, A0A7G9GWX4)
  ADP-D-glycero-beta-D-manno-heptose = ADP-L-glycero-beta-D-manno-heptose [RHEA:17577]

Pathway: ADP-L-glycero-beta-D-manno-heptose biosynthesis (nucleotide-sugar biosynthesis) in Fusobacterium hominis.
